Lysine biosynthesis in [Acidiphilium] sp. CAG:727 (metagenomic species pangenome msp_1266)
Subsystem of Gut microbiome atlas model msp_1266, a genome-scale metabolic model of [Acidiphilium] sp. CAG:727 (metagenomic species pangenome msp_1266). It holds 9 reactions.
The model file names no subsystems; reactions are grouped by the subsystem or pathway that their identifiers have in BiGG, VMH, KEGG or MetaCyc, so a group may be only a fragment of its pathway.

1. N6-Acetyl-LL-2,6-diaminoheptanedioate amidohydrolase (rxn01972), EC 3.5.1.47
   H2O + N-acetyl-LL-2,6-diaminopimelate -> Acetate + LL-2,6-Diaminopimelate  (cytosol)

2. N-Succinyl-LL-2,6-diaminoheptanedioate amidohydrolase (rxn01973), EC 3.5.1.18
   H2O + N-Succinyl-L-2,6-diaminopimelate <-> Succinate + LL-2,6-Diaminopimelate  (cytosol)

3. LL-2,6-Diaminoheptanedioate 2-epimerase (rxn01974), EC 5.1.1.7
   LL-2,6-Diaminopimelate <-> meso-2,6-Diaminopimelate  (cytosol)

4. UDP-N-acetylmuramoyl-L-alanyl-D-glutamate:meso-2,6- (rxn02011), EC 6.3.2.13
   ATP + meso-2,6-Diaminopimelate + UDP-N-acetylmuramoyl-L-alanyl-D-glutamate -> ADP + Phosphate + H+ + UDP-N-acetylmuramoyl-L-alanyl-D-gamma-glutamyl-meso-2-6-diaminopimelate  (cytosol)

5. UDP-N-acetylmuramoyl-L-alanyl-D-glutamyl-meso-2,6- (rxn03164), EC 6.3.2.10, 6.3.2.15
   ATP + Ala-Ala + UDP-N-acetylmuramoyl-L-alanyl-D-gamma-glutamyl-meso-2-6-diaminopimelate -> ADP + Phosphate + H+ + UDP-N-acetylmuramoyl-L-alanyl-D-glutamyl-6-carboxy-L-lysyl-D-alanyl- D-alanine  (cytosol)

6. LL-2,6-diaminoheptanedioate:2-oxoglutarate aminotransferase (rxn07441), EC 2.6.1.83
   2-Oxoglutarate + LL-2,6-Diaminopimelate -> H2O + L-Glutamate + H+ + tetrahydrodipicolinate  (cytosol)

7. Acetyl-L,L-diaminopimelate aminotransferase (rxn03086), EC 2.6.1.-
   2-Oxoglutarate + N-acetyl-LL-2,6-diaminopimelate <-> L-Glutamate + L-2-Acetamido-6-oxopimelate  (cytosol)

8. Acetyl-CoA:L-2,3,4,5-tetrahydrodipicolinate N2-acetyltransferase (rxn03030), EC 2.3.1.89
   H2O + Acetyl-CoA + tetrahydrodipicolinate <-> CoA + L-2-Acetamido-6-oxopimelate  (cytosol)

9. 2,3,4,5-Tetrahydrodipicolinate:NADP+ oxidoreductase (rxn02929), EC 1.3.1.26
   NADP + tetrahydrodipicolinate <-> NADPH + H+ + Dihydrodipicolinate  (cytosol)